Pathway: Atrazine degradation - Streptomyces tendae
KEGG pathway stee00791
Organism: Streptomyces tendae (Prokaryotes > Bacteria > Actinomycetota > Streptomyces)
Genes are placed on KEGG's reference pathway by orthology. The organism may not use every step.
Only part of this genome's gene assignments is listed here.
Class: Metabolism > Xenobiotics biodegradation and metabolism

[Reactions]
  Urea => CO2. Urea + H2O <=> CO2 + 2 Ammonia (R00131, EC 3.5.1.5). Catalysed by urease subunit alpha: F3L20_06860, F3L20_11515, ureC (F3L20_20430); urease subunit beta: F3L20_11510, F3L20_20435; urease subunit gamma: F3L20_11505, F3L20_20445; urease subunit gamma/beta: ureA (F3L20_06855).
  Urea => HCO3-. Urea + 2 H2O <=> HCO3- + 2 Ammonia (R13420, EC 3.5.1.5). Catalysed by urease subunit alpha: F3L20_06860, F3L20_11515, ureC; urease subunit beta: F3L20_11510, F3L20_20435; urease subunit gamma: F3L20_11505, F3L20_20445; urease subunit gamma/beta: ureA.
